Pyridoxal 5'-phosphate biosynthesis in Streptomyces roseirectus

Class: Cofactor biosynthesis. Proteins placed by automatic annotation (unreviewed entries).

Member: pyridoxal 5'-phosphate synthase (glutamine hydrolyzing) (EC 4.3.3.6). Genes: pdxS (IAG44_33005, A0A7H0ILZ0)
  aldehydo-D-ribose 5-phosphate + D-glyceraldehyde 3-phosphate + L-glutamine = pyridoxal 5'-phosphate + L-glutamate + phosphate + 3 H2O + H(+) [RHEA:31507]
Member: pyridoxal 5'-phosphate synthase (glutamine hydrolyzing) (EC 4.3.3.6); glutaminase (EC 3.5.1.2). Genes: pdxT (IAG44_33010, A0A7H0ILZ1)
  aldehydo-D-ribose 5-phosphate + D-glyceraldehyde 3-phosphate + L-glutamine = pyridoxal 5'-phosphate + L-glutamate + phosphate + 3 H2O + H(+) [RHEA:31507]
  L-glutamine + H2O = L-glutamate + NH4(+) [RHEA:15889]
